Pathway: Tyrosine metabolism - Pusillibacter faecalis
KEGG pathway pfaa00350
Organism: Pusillibacter faecalis (Prokaryotes > Bacteria > Clostridia > Pusillibacter)
Genes are placed on KEGG's reference pathway by orthology. The organism may not use every step.
Class: Metabolism > Amino acid metabolism

Reactions:
- L-Tyrosine <=> 3-(4-Hydroxyphenyl)pyruvate. L-Tyrosine + 2-Oxoglutarate <=> 3-(4-Hydroxyphenyl)pyruvate + L-Glutamate (R00734, EC 2.6.1.1, 2.6.1.9). Catalysed by aspartate aminotransferase: aspC_1 (MM59RIKEN_18160), aspC_2 (MM59RIKEN_23780); histidinol-phosphate aminotransferase: hisC (MM59RIKEN_11750).
- 2,4-Dihydroxyhept-2-enedioate => Succinate semialdehyde. Succinate semialdehyde + Pyruvate <=> 2,4-Dihydroxyhept-2-enedioate (R01647, EC 4.1.2.52). Catalysed by 4-hydroxy-2-oxoheptanedioate aldolase: MM59RIKEN_15790.
- 3,4-Dihydroxyphenylethyleneglycol <=> 3,4-Dihydroxymandelaldehyde. 3,4-Dihydroxyphenylethyleneglycol + NAD+ <=> 3,4-Dihydroxymandelaldehyde + NADH + H+ (R04880, EC 1.1.1.1). Catalysed by acetaldehyde dehydrogenase / alcohol dehydrogenase: adhE1 (MM59RIKEN_22150).
